Formaldehyde assimilation via RuMP pathway in Oceanobacillus arenosus

Class: One-carbon metabolism. Proteins placed by automatic annotation (unreviewed entries).

Sub-pathway: D-fructose 6-phosphate from D-ribulose 5-phosphate and formaldehyde
Step 1 of 2: 3-hexulose-6-phosphate synthase (EC 4.1.2.43). Genes: hxlA (CWR48_16535, A0A3D8PMM2)
  D-ribulose 5-phosphate + formaldehyde = D-arabino-hex-3-ulose 6-phosphate [RHEA:25201]
